Organism: Setaria italica
Source: PlantRegMap
Method: promoter motif matches that lie in conserved elements or pass the FunTFBS conservation filter

Targets with a functional binding site (FunTFBS) (62):
Seita.1G006900 Seita.1G020000 Seita.1G020100 Seita.1G029700 Seita.1G029800 Seita.1G029900 Seita.1G030000 Seita.1G082600 Seita.1G246200 Seita.1G281400 Seita.1G371700 Seita.1G377700 Seita.1G379100 Seita.2G061100 Seita.2G099200 Seita.2G310700 Seita.2G379400 Seita.3G070900 Seita.3G124900 Seita.3G196100 Seita.3G196200 Seita.3G275900 Seita.3G290000 Seita.3G376400 Seita.3G388300
Seita.4G014100 Seita.4G109300 Seita.4G185400 Seita.4G259200 Seita.5G057400 Seita.5G080100 Seita.5G118900 Seita.5G198100 Seita.5G201600 Seita.5G282200 Seita.5G444900 Seita.5G469300 Seita.5G470700 Seita.6G021100 Seita.6G046500 Seita.6G060000 Seita.6G195700 Seita.6G241300 Seita.7G025500 Seita.7G179500 Seita.7G330200 Seita.8G001600 Seita.8G017800 Seita.8G018000 Seita.8G041100
Seita.8G056000 Seita.8G212700 Seita.8G228600 Seita.9G000100 Seita.9G133400 Seita.9G143300 Seita.9G151800 Seita.9G287300 Seita.9G329800 Seita.9G343400 Seita.9G557400 Seita.J005300

Targets with a motif in a conserved element (160):
Seita.1G030500, Seita.1G066800, Seita.1G087000, Seita.1G147400, Seita.1G170200, Seita.1G170300, Seita.1G278100, Seita.1G278200, Seita.1G290700, Seita.1G295500, Seita.1G299800, Seita.1G336600, Seita.1G350200, Seita.1G372800, Seita.1G376000, Seita.2G004000, Seita.2G157800, Seita.2G210800, Seita.2G225400, Seita.2G241300, Seita.2G328500, Seita.2G336300, Seita.2G374700, Seita.2G375700, Seita.2G378400,
Seita.2G432400, Seita.3G002200, Seita.3G029400, Seita.3G067600, Seita.3G067800, Seita.3G070000, Seita.3G073600, Seita.3G093400, Seita.3G199300, Seita.3G215500, Seita.3G222600, Seita.3G235900, Seita.3G256100, Seita.3G275400, Seita.3G333600, Seita.3G392900, Seita.3G408700, Seita.4G029000, Seita.4G039700, Seita.4G068600, Seita.4G083300, Seita.4G137900, Seita.4G167700, Seita.4G169200, Seita.4G189600,
Seita.4G215800, Seita.4G220600, Seita.4G241500, Seita.4G262200, Seita.4G272100, Seita.4G272200, Seita.4G280000, Seita.5G024400, Seita.5G049100, Seita.5G054800, Seita.5G064100, Seita.5G069100, Seita.5G073800, Seita.5G089800, Seita.5G090200, Seita.5G096900, Seita.5G124700, Seita.5G124900, Seita.5G129600, Seita.5G151800, Seita.5G158600, Seita.5G165200, Seita.5G174100, Seita.5G176800, Seita.5G180100,
Seita.5G258200, Seita.5G271600, Seita.5G289400, Seita.5G295300, Seita.5G301200, Seita.5G317400, Seita.5G359100, Seita.5G359200, Seita.5G364000, Seita.5G385700, Seita.5G441100, Seita.5G447200, Seita.6G044300, Seita.6G049400, Seita.6G050800, Seita.6G053900, Seita.6G123600, Seita.6G140700, Seita.6G190600, Seita.6G191400, Seita.6G201200, Seita.6G218000, Seita.6G252900, Seita.7G061900, Seita.7G105100,
Seita.7G107300, Seita.7G136200, Seita.7G173000, Seita.7G174600, Seita.7G175900, Seita.7G176000, Seita.7G190700, Seita.7G207100, Seita.7G227500, Seita.7G242800, Seita.7G265300, Seita.7G274000, Seita.7G279500, Seita.7G283400, Seita.7G298100, Seita.7G301000, Seita.7G302200, Seita.7G307500, Seita.7G325000, Seita.8G019300, Seita.8G046500, Seita.8G105500, Seita.8G106700, Seita.8G107300, Seita.8G123100,
Seita.8G126800, Seita.8G221200, Seita.9G037100, Seita.9G061900, Seita.9G077400, Seita.9G162800, Seita.9G167200, Seita.9G191700, Seita.9G192000, Seita.9G231600, Seita.9G234900, Seita.9G242100, Seita.9G247600, Seita.9G251900, Seita.9G265500, Seita.9G309800, Seita.9G321300, Seita.9G327700, Seita.9G332300, Seita.9G335700, Seita.9G340400, Seita.9G357500, Seita.9G382400, Seita.9G391600, Seita.9G391700,
Seita.9G393700, Seita.9G425100, Seita.9G436000, Seita.9G468200, Seita.9G486500, Seita.9G489700, Seita.9G554300, Seita.J012200, Seita.J012800, Seita.J021100

Regulon: Seita.5G293900 targets
